Adenosylcobalamin biosynthesis in Sulfuriferula nivalis

Class: Cofactor biosynthesis. Proteins placed by automatic annotation (unreviewed entries).

Sub-pathway: adenosylcobalamin from cob(II)yrinate a,c-diamide
Step 2 of 7: corrinoid adenosyltransferase (EC 2.5.1.17). Genes: cobO (SFSGTM_30490, A0A809RTW2)
  2 cob(II)yrinate a,c diamide + reduced [electron-transfer flavoprotein] + 2 ATP = 2 adenosylcob(III)yrinate a,c-diamide + 2 triphosphate + oxidized [electron-transfer flavoprotein] + 3 H(+) [RHEA:11528]
  2 cob(II)alamin + reduced [electron-transfer flavoprotein] + 2 ATP = 2 adenosylcob(III)alamin + 2 triphosphate + oxidized [electron-transfer flavoprotein] + 3 H(+) [RHEA:28671]

Not placed at a step:
Other members. Genes: cobD (SFSGTM_24300, A0A809SAM7)
